A KEGG organism pathway
Organism: Urechidicola croceus (Prokaryotes > Bacteria > Bacteroidota > Urechidicola)
Genes are placed on KEGG's reference pathway by orthology. The organism may not use every step.

[Reactions]
D-Glucose 1-phosphate => dTDP-glucose. dTTP + D-Glucose 1-phosphate <=> Diphosphate + dTDP-glucose (R02328, EC 2.7.7.24). Catalysed by glucose-1-phosphate thymidylyltransferase: LPB138_10880, LPB138_11070.
dTDP-glucose => dTDP-4-oxo-6-deoxy-D-glucose. dTDP-glucose <=> dTDP-4-oxo-6-deoxy-D-glucose + H2O (R06513, EC 4.2.1.46). Catalysed by dTDP-glucose 4,6-dehydratase: LPB138_10875.

[Compounds on the reference map, across all species]
D-Glucose 1-phosphate; dTDP-glucose; dTDP-4-amino-4,6-dideoxy-D-glucose; Acarbose; dTDP-4-oxo-6-deoxy-D-glucose; Validamycin A; 2-epi-5-epi-Valiolone; 2-epi-5-epi-Valiolone 7-phosphate; 5-epi-Valiolone 7-phosphate; 5-epi-Valiolone; 2-Keto-5-epi-valiolone; Valienone; Valienone 7-phosphate; Salbostatin; Cetoniacytone A; Validoxylamine A; alpha-D-Sedoheptulopyranose 7-phosphate; Acarbose 7IV-phosphate; 5-epi-Valiolol 7-phosphate; 1-epi-Valienol 7-phosphate; 1,7-Diphospho-1-epi-valienol; NDP-1-epi-valienol 7-phosphate; dTDP-acarviose-7-phosphate; 1-epi-Valienol 1-phosphate; NDP-1-epi-valienol; Salbostatin 6'-phosphate; Validamine 7-phosphate; Validone 7-phosphate; Validoxylamine A 7'-phosphate; 2-Amino-5-epi-valiolone; 2-Aminovalienone; Cetoniacytone B; Validamycin B; Valienol 1-phosphate; GDP-valienol; Valienol 7-phosphate

The pathway described above: Acarbose and validamycin biosynthesis - Urechidicola croceus
KEGG pathway lul00525
Class: Metabolism > Biosynthesis of other secondary metabolites

[Related pathways]
Pentose phosphate pathway; Amino sugar and nucleotide sugar metabolism
